L-methionine biosynthesis via de novo pathway in Anaerobacillus alkalidiazotrophicus

Class: Amino-acid biosynthesis. Proteins placed by automatic annotation (unreviewed entries).

Sub-pathway: L-homoserine from L-aspartate
Step 1 of 3: aspartate kinase (EC 2.7.2.4). Genes: BKP45_20225 (A0A1S2LZK5), BKP45_09835 (A0A1S2M785), BKP45_12130 (A0A1S2M7J2)
  L-aspartate + ATP = 4-phospho-L-aspartate + ADP [RHEA:23776]
Step 2 of 3: aspartate-semialdehyde dehydrogenase (EC 1.2.1.11). Genes: asd (BKP45_20220, A0A1S2M0G5)
  L-aspartate 4-semialdehyde + phosphate + NADP(+) = 4-phospho-L-aspartate + NADPH + H(+) [RHEA:24284]
Step 3 of 3: homoserine dehydrogenase (EC 1.1.1.3). Genes: BKP45_14950 (A0A1S2M4N2), BKP45_04660 (A0A1S2MC04)
  L-homoserine + NADP(+) = L-aspartate 4-semialdehyde + NADPH + H(+) [RHEA:15761]

Sub-pathway: L-methionine from L-homocysteine (MetE route)
Step 1 of 1: 5-methyltetrahydropteroyltriglutamate--homocysteine S-methyltransferase (EC 2.1.1.14). Genes: metE (BKP45_20975, A0A1S2LWF4)
  5-methyltetrahydropteroyltri-L-glutamate + L-homocysteine = tetrahydropteroyltri-L-glutamate + L-methionine [RHEA:21196]

Sub-pathway: O-acetyl-L-homoserine from L-homoserine
Step 1 of 1: homoserine O-acetyltransferase (EC 2.3.1.31). Genes: metAA (BKP45_14735, A0A1S2M2L1)
  L-homoserine + acetyl-CoA = O-acetyl-L-homoserine + CoA [RHEA:13701]
